Selenocompound metabolism - Defluviicoccus sp. SSA4
KEGG pathway dex00450
Organism: Defluviicoccus sp. SSA4 (Prokaryotes > Bacteria > Alphaproteobacteria > Defluviicoccus)
Projected from a reference pathway through KEGG orthologs, so not all of it need apply to this organism.
Class: Metabolism > Metabolism of other amino acids

## Reactions
* L-Selenocysteine => L-Alanine + Hydrogen selenide. L-Selenocysteine + Reduced acceptor <=> Hydrogen selenide + L-Alanine + Acceptor (R03599, EC 4.4.1.16). Catalysed by cysteine desulfurase / selenocysteine lyase: HWD60_19585.
* Selenate => Adenylyl selenate. ATP + Selenate <=> Diphosphate + Adenylyl selenate (R04929, EC 2.7.7.4). Catalysed by bifunctional enzyme CysN/CysC: cysC (HWD60_19045); sulfate adenylyltransferase subunit 2: HWD60_19040.
* L-Selenocystathionine => Selenohomocysteine. L-Selenocystathionine + H2O <=> Selenohomocysteine + Ammonia + Pyruvate (R04941, EC 4.4.1.13). Catalysed by cysteine-S-conjugate beta-lyase: metC (HWD60_15095).
* Selenohomocysteine => L-Selenomethionine. Selenohomocysteine + 5-Methyltetrahydropteroyltri-L-glutamate <=> L-Selenomethionine + Tetrahydropteroyltri-L-glutamate (R09365, EC 2.1.1.13). Catalysed by 5-methyltetrahydrofolate--homocysteine methyltransferase: metH (HWD60_19130).
* L-Selenomethionine => Selenomethionyl-tRNA(Met). ATP + L-Selenomethionine + tRNA(Met) <=> AMP + Diphosphate + Selenomethionyl-tRNA(Met) (R04773, EC 6.1.1.10). Catalysed by methionyl-tRNA synthetase: HWD60_08640.
* Selenite => Hydrogen selenide. Hydrogen selenide + 3 NADP+ + 3 H2O <=> Selenite + 3 NADPH + 5 H+ (R03596, EC 1.8.1.9). Catalysed by thioredoxin reductase (NADPH): HWD60_06170, HWD60_07225, trxB (HWD60_11965).
* Methylselenic acid => Methaneselenol. 2 NADPH + 2 H+ + Methylselenic acid <=> 2 NADP+ + 2 H2O + Methaneselenol (R09372, EC 1.8.1.9). Catalysed by thioredoxin reductase (NADPH): HWD60_06170, HWD60_07225, trxB.
